Organism: Dicaeum eximium. Proteins placed by automatic annotation (unreviewed entries).

Member: L-serine-phosphatidylethanolamine phosphatidyltransferase (EC 2.7.8.29). Genes: Ptdss1_0 (DICEXI_R01979, A0A7K9JSF2)
  a 1,2-diacyl-sn-glycero-3-phosphoethanolamine + L-serine = a 1,2-diacyl-sn-glycero-3-phospho-L-serine + ethanolamine [RHEA:27606]
  1-hexadecanoyl-2-(4Z,7Z,10Z,13Z,16Z,19Z-docosahexaenoyl)-sn-glycero-3-phosphoethanolamine + L-serine = 1-hexadecanoyl-2-(4Z,7Z,10Z,13Z,16Z,19Z-docosahexaenoyl)-sn-glycero-3-phosphoserine + ethanolamine [RHEA:41488]
  1-(1Z-octadecenyl)-2-(9Z-octadecenoyl)-sn-glycero-3-phosphoethanolamine + L-serine = 1-(1Z-octadecenyl)-2-(9Z-octadecenoyl)-sn-glycero-3-phospho-L-serine + ethanolamine [RHEA:41600]
  1-(1Z-octadecenyl)-2-(4Z,7Z,10Z,13Z,16Z,19Z-docosahexaenoyl)-sn-glycero-3-phosphoethanolamine + L-serine = 1-(1Z-octadecenyl)-2-(4Z,7Z,10Z,13Z,16Z,19Z-docosahexaenoyl)-sn-glycero-3-phospho-L-serine + ethanolamine [RHEA:41496]
  1-(1Z-octadecenyl)-2-(5Z,8Z,11Z,14Z- eicosatetraenoyl)-sn-glycero-3-phosphoethanolamine + L-serine = 1-(1Z-octadecenyl)-2-(5Z,8Z,11Z,14Z-eicosatetraenoyl)-sn-glycero-3-phospho-L-serine + ethanolamine [RHEA:41604]
  1-hexadecanoyl-2-(9Z-octadecenoyl)-sn-glycero-3-phosphoethanolamine + L-serine = 1-hexadecanoyl-2-(9Z-octadecenoyl)-sn-glycero-3-phospho-L-serine + ethanolamine [RHEA:41484]
  1-octadecanoyl-2-(5Z,8Z,11Z,14Z)-eicosatetraenoyl-sn-glycero-3-phosphoethanolamine + L-serine = 1-octadecanoyl-2-(5Z,8Z,11Z,14Z)-eicosatetraenoyl-sn-glycero-3-phosphoserine + ethanolamine [RHEA:41500]
  1-octadecanoyl-2-(4Z,7Z,10Z,13Z,16Z,19Z-docosahexaenoyl)-sn-glycero-3-phosphoethanolamine + L-serine = 1-octadecanoyl-2-(4Z,7Z,10Z,13Z,16Z,19Z-docosahexaenoyl)-sn-glycero-3-phosphoserine + ethanolamine [RHEA:41492]
  1-octadecanoyl-2-(9Z-octadecenoyl)-sn-glycero-3-phosphoethanolamine + L-serine = 1-octadecanoyl-2-(9Z-octadecenoyl)-sn-glycero-3-phospho-L-serine + ethanolamine [RHEA:40795]
Member: L-serine-phosphatidylethanolamine phosphatidyltransferase (EC 2.7.8.29). Genes: Ptdss1_1 (DICEXI_R01122, A0A7K9JWU7)
  a 1,2-diacyl-sn-glycero-3-phosphoethanolamine + L-serine = a 1,2-diacyl-sn-glycero-3-phospho-L-serine + ethanolamine [RHEA:27606]
  a 1,2-diacyl-sn-glycero-3-phosphocholine + L-serine = a 1,2-diacyl-sn-glycero-3-phospho-L-serine + choline [RHEA:45088]

Pathway: phosphatidylserine biosynthesis (phospholipid metabolism) in Dicaeum eximium.
